Tetrahydrofolate biosynthesis in Alloalcanivorax dieselolei B5

Class: Cofactor biosynthesis. Proteins placed by automatic annotation (unreviewed entries).

Sub-pathway: 2-amino-4-hydroxy-6-hydroxymethyl-7,8-dihydropteridine diphosphate from 7,8-dihydroneopterin triphosphate
Step 3 of 4: dihydroneopterin aldolase (EC 4.1.2.25); 7,8-dihydroneopterin epimerase (EC 5.1.99.8). Genes: folB (B5T_00967, K0CCJ2)
  7,8-dihydroneopterin = 6-hydroxymethyl-7,8-dihydropterin + glycolaldehyde [RHEA:10540]
  7,8-dihydroneopterin = 7,8-dihydromonapterin [RHEA:45328]

Sub-pathway: 7,8-dihydrofolate from 2-amino-4-hydroxy-6-hydroxymethyl-7,8-dihydropteridine diphosphate and 4-aminobenzoate
Step 2 of 2: tetrahydrofolate synthase (EC 6.3.2.17); dihydrofolate synthase (EC 6.3.2.12). Genes: folC (B5T_02630, K0CEY5)
  (6S)-5,6,7,8-tetrahydrofolyl-(gamma-L-Glu)(n) + L-glutamate + ATP = (6S)-5,6,7,8-tetrahydrofolyl-(gamma-L-Glu)(n+1) + ADP + phosphate + H(+) [RHEA:10580]
  7,8-dihydropteroate + L-glutamate + ATP = 7,8-dihydrofolate + ADP + phosphate + H(+) [RHEA:23584]
  (6R)-5,10-methylenetetrahydrofolyl-(gamma-L-Glu)(n) + L-glutamate + ATP = (6R)-5,10-methylenetetrahydrofolyl-(gamma-L-Glu)(n+1) + ADP + phosphate + H(+) [RHEA:51912]
  10-formyltetrahydrofolyl-(gamma-L-Glu)(n) + L-glutamate + ATP = 10-formyltetrahydrofolyl-(gamma-L-Glu)(n+1) + ADP + phosphate + H(+) [RHEA:51904]

Sub-pathway: 5,6,7,8-tetrahydrofolate from 7,8-dihydrofolate
Step 1 of 1: dihydrofolate reductase (EC 1.5.1.3). Genes: folA (B5T_00469, K0C5Q1)
  (6S)-5,6,7,8-tetrahydrofolate + NADP(+) = 7,8-dihydrofolate + NADPH + H(+) [RHEA:15009]

Not placed at a step:
Other members. Genes: folK (B5T_00968, K0CC78), B5T_03843 (K0CI52)
